Lipopolysaccharide Biosynthesis / Recycling in Phycisphaera mikurensis NBRC 102666
Subsystem of EMBL GEMs Phycisphaera mikurensis NBRC 102666, a genome-scale metabolic model of Phycisphaera mikurensis NBRC 102666. It holds 63 reactions and 30 genes.
The model file names no subsystems; reactions are grouped by the subsystem or pathway that their identifiers have in BiGG, VMH, KEGG or MetaCyc, so a group may be only a fragment of its pathway.

1. 3-deoxy -D-manno-octulosonic -acid 8-phosphate synthase, EC 2.5.1.55
   D-Arabinose 5-phosphate + H2O + Phosphoenolpyruvate → 3-Deoxy-D-manno-octulosonate 8-phosphate + Phosphate  (cytosol)
   Genes: WP_014436989.1

2. 3-deoxy-manno-octulosonate-8-phosphatase, EC 3.1.3.45
   H2O + 3-Deoxy-D-manno-octulosonate 8-phosphate → 3-Deoxy-D-manno-2-octulosonate + Phosphate  (cytosol)
   Genes: WP_014437941.1

3. 3-deoxy-manno-octulosonate cytidylyltransferase, EC 2.7.7.38
   CTP + 3-Deoxy-D-manno-2-octulosonate → CMP-3-deoxy-D-manno-octulosonate + Diphosphate  (cytosol)
   Genes: WP_014435817.1

4. 3-deoxy-D-manno-octulosonic acid transferase, EC 2.4.99.12
   CMP-3-deoxy-D-manno-octulosonate + 2,3,2'3'-Tetrakis(beta-hydroxymyristoyl)-D-glucosaminyl-1,6-beta-D-glucosamine 1,4'-bisphosphate → CMP + H+ + KDO-lipid IV(A)  (cytosol)
   Genes: WP_014436873.1

5. 3-deoxy-D-manno-octulosonic acid transferase, EC 2.4.99.13
   CMP-3-deoxy-D-manno-octulosonate + KDO-lipid IV(A) → CMP + H+ + KDO(2)-lipid IV(A)  (cytosol)
   Genes: WP_014436873.1

6. Endotoxin Synthesis (lauroyl transferase), EC 2.3.1.241
   Dodecanoyl-ACP (n-C12:0ACP) + KDO(2)-lipid IV(A) → Acyl carrier protein + KDO(2)-lipid IV(A) with laurate  (cytosol)

7. UDP-N-acetylglucosamine acyltransferase, EC 2.3.1.129
   (R)-3-Hydroxytetradecanoyl-[acyl-carrier protein] + UDP-N-acetyl-D-glucosamine ⇌ Acyl carrier protein + UDP-3-O-(3-hydroxytetradecanoyl)-N-acetylglucosamine  (cytosol)
   Genes: WP_014435965.1 or (WP_014435965.1 and WP_014437649.1)

8. UDP-2-N-acetylglucose-2,3-diamine acyltransferase
   (R)-3-Hydroxytetradecanoyl-[acyl-carrier protein] + UDP-2-N-acetylglucose-2,3-diamine ⇌ Acyl carrier protein + H+ + UDP-3-N-(3-hydroxytetradecanoyl)-2-N-acetylglucosediamine  (cytosol)
   Genes: WP_014435965.1

9. UDP-3-N-2-N-acetylglucosediamine deacetylase
   H2O + UDP-3-N-(3-hydroxytetradecanoyl)-2-N-acetylglucosediamine → Acetate + UDP-3-N-(3-hydroxytetradecanoyl)-glucose-2,3-diamine  (cytosol)

10. UDP-3-N-(3-hydroxymyristoyl)glucosediamine 2-N-acyltransferase
   (R)-3-Hydroxytetradecanoyl-[acyl-carrier protein] + UDP-3-N-(3-hydroxytetradecanoyl)-glucose-2,3-diamine → Acyl carrier protein + H+ + UDP-2,3-bis(3-hydroxytetradecanoyl)glucosediamine  (cytosol)
   Genes: WP_014437671.1

11. Lipid A disaccaride synthase (glucosediaminyl)
   2,3-Bis(3-hydroxytetradecanoyl)-beta-D-glucosediamine 1-phosphate + UDP-2,3-bis(3-hydroxytetradecanoyl)glucosediamine → H+ + UDP + Lipid A Disaccharide (glucosediaminyl)  (cytosol)

12. Tetraacyldisaccharide 4'kinase (glucosediaminyl)
   ATP + Lipid A Disaccharide (glucosediaminyl) → ADP + H+ + 2,3,2'3'-Tetrakis(beta-hydroxymyristoyl)-D-glucosaminyl-1,6-beta-D-glucosediaminyl 1,4'-bisphosphate  (cytosol)
   Genes: WP_083855230.1

13. 3-deoxy-D-manno-octulosonic acid transferase (glucosediaminyl)
   CMP-3-deoxy-D-manno-octulosonate + 2,3,2'3'-Tetrakis(beta-hydroxymyristoyl)-D-glucosaminyl-1,6-beta-D-glucosediaminyl 1,4'-bisphosphate → CMP + H+ + KDO-lipid IV(A) (glucosediaminyl)  (cytosol)
   Genes: WP_014436873.1

14. 3-deoxy-D-manno-octulosonic acid transferase (glucosediaminyl)
   CMP-3-deoxy-D-manno-octulosonate + KDO-lipid IV(A) (glucosediaminyl) → CMP + H+ + KDO(2)-lipid IV(A) (glucosediaminyl)  (cytosol)
   Genes: WP_014436873.1

15. Endotoxin Synthesis (lauroyl transferase) (glucosediaminyl)
   Dodecanoyl-ACP (n-C12:0ACP) + KDO(2)-lipid IV(A) (glucosediaminyl) → Acyl carrier protein + KDO(2)-lipid IV(A) with laurate (glucosediaminyl)  (cytosol)

16. Endotoxin Synthesis (myristoyl transferase) (glucosediaminyl)
   Myristoyl-ACP (n-C14:0ACP) + KDO(2)-lipid IV(A) with laurate (glucosediaminyl) → Acyl carrier protein + KDO(2)-lipid (A) (glucosediaminyl)  (cytosol)

17. Heptosyltransferase I (LPS core synthesis) (glucosediaminyl)
   ADP-L-glycero-D-manno-heptose + KDO(2)-lipid (A) (glucosediaminyl) → ADP + H+ + Heptosyl-kdo2-lipidA (glucosediaminyl)  (cytosol)

18. Heptosyltransferase II (LPS core synthesis) (glucosediaminyl)
   ADP-L-glycero-D-manno-heptose + Heptosyl-kdo2-lipidA (glucosediaminyl) → ADP + H+ + Heptosyl-heptosyl-kdo2-lipidA (glucosediaminyl)  (cytosol)
   Genes: WP_014435996.1

19. Glucosyltransferase (LPS core synthesis) (glucosediamine) (glucosyl-(1->4Hep1)-heptosyl-(1->3)-heptosyl-(1->5)-kdo2-lipidA)
   UDPglucose + Heptosyl-heptosyl-kdo2-lipidA (glucosediaminyl) → H+ + UDP + Glucosyl-heptosyl-heptosyl-kdo2-lipidA (glucosediamine)  (cytosol)
   Genes: WP_014438027.1

20. Heptosyltransferase (LPS core synthesis) (glucosediamine) (heptosyl-(1->3Hep2)-glucosyl-(1->4Hep1)-heptosyl-(1->3)-heptosyl-(1->5)-kdo2-lipidA)
   ADP-L-glycero-D-manno-heptose + Glucosyl-heptosyl-heptosyl-kdo2-lipidA (glucosediamine) → ADP + H+ + Heptosyl-glucosyl-heptosyl-heptosyl-kdo2-lipidA (glucosediamine)  (cytosol)

21. Geobacter metallireucens modelified lipid A transport via ABC system (periplasm)
   ATP [cytosol] + H2O [cytosol] + Heptosyl-glucosyl-heptosyl-heptosyl-kdo2-lipidA (glucosediamine) [cytosol] → ADP [cytosol] + H+ [cytosol] + Phosphate [cytosol] + Heptosyl-glucosyl-heptosyl-heptosyl-kdo2-lipidA (glucosediamine) [periplasm]
   Genes: WP_014436735.1

22. 4-amino-4-deoxy-L-arabinotransferase (LPS lipid A modification, periplasmic face of membrane))
   Undecaprenyl phosphate-4-amino-4-deoxy-L-arabinose + Heptosyl-glucosyl-heptosyl-heptosyl-kdo2-lipidA (glucosediamine) → Undecaprenyl phosphate + 4-Amino-4-deoxy-L-arabinose modified core oligosaccharide lipid A (G. metallireducens, variant 2)  (periplasm)
   Genes: WP_014437678.1

23. G. metallireducens core lipid A transport via ABC system (periplasm to extracellular)
   ATP [cytosol] + H2O [cytosol] + 4-Amino-4-deoxy-L-arabinose modified core oligosaccharide lipid A (G. metallireducens, variant 2) [periplasm] → ADP [cytosol] + H+ [cytosol] + Phosphate [cytosol] + 4-Amino-4-deoxy-L-arabinose modified core oligosaccharide lipid A (G. metallireducens, variant 2) [extracellular space]

24. Undecaprenyl phosphate transport (cytoplasm to periplasm)
   Undecaprenyl phosphate [periplasm] → Undecaprenyl phosphate [cytosol]

25. Galactosyltransferase LPS O antigen biosynthesis
   Undecaprenyl phosphate + UDPgalactose → UMP + Undecaprenyl-diphosphate-galactose  (cytosol)

26. Rhamnosyl transferase LPS O antigen biosynthesis
   DTDP-L-rhamnose + Undecaprenyl-diphosphate-galactose → DTDP + H+ + Undecaprenyl-diphosphate-galactose-rhamnose  (cytosol)

27. Mannosyl transferase LPS O antigen biosynthesis
   GDP-D-mannose + Undecaprenyl-diphosphate-galactose-rhamnose → GDP + H+ + Undecaprenyl-diphosphate-galactose-rhamnose-mannose  (cytosol)

28. Abequosyl transferase LPS O antigen biosynthesis
   Undecaprenyl-diphosphate-galactose-rhamnose-mannose + CDP-abequose → CDP + H+ + Undecaprenyl diphosphate galactose-rhamnose-mannose-abequose  (cytosol)

29. Undecaprenyl phosphate-L-Ara4FN transferase
   Undecaprenyl phosphate + Uridine 5''-diphospho-{beta}-4-deoxy-4-formamido-L-arabinose → Undecaprenyl phosphate-4-amino-4-formyl-L-arabinose + UDP  (cytosol)
   Genes: WP_083855253.1

30. Undecaprenyl phosphate-L-Ara4FN formylase
   H2O + Undecaprenyl phosphate-4-amino-4-formyl-L-arabinose → Formate + Undecaprenyl phosphate-4-amino-4-deoxy-L-arabinose  (cytosol)

31. Transport (cytoplasm to periplasm)
   Undecaprenyl phosphate-4-amino-4-deoxy-L-arabinose [cytosol] → Undecaprenyl phosphate-4-amino-4-deoxy-L-arabinose [periplasm]

32. 4-amino-4-deoxy-L-arabinotransferase (LPS lipid A modification, periplasmic face of membrane))
   Undecaprenyl phosphate-4-amino-4-deoxy-L-arabinose + Heptosyl-glucosyl-heptosyl-heptosyl-kdo2-lipidA → Undecaprenyl phosphate + 4-Amino-4-deoxy-L-arabinose modified core oligosaccharide lipid A (G. metallireducens, variant 1)  (periplasm)
   Genes: WP_014437678.1

33. G. metallireducens core lipid A transport via ABC system (periplasm to extracellular)
   ATP [cytosol] + H2O [cytosol] + 4-Amino-4-deoxy-L-arabinose modified core oligosaccharide lipid A (G. metallireducens, variant 1) [periplasm] → ADP [cytosol] + H+ [cytosol] + Phosphate [cytosol] + 4-Amino-4-deoxy-L-arabinose modified core oligosaccharide lipid A (G. metallireducens, variant 1) [extracellular space]

34. UDP-N-2,N-3-di-(3-hydroxyacyl)glucosediamine pyrophosphatase
   H2O + UDP-2,3-bis(3-hydroxytetradecanoyl)glucosediamine → 2 H+ + UMP + 2,3-Bis(3-hydroxytetradecanoyl)-beta-D-glucosediamine 1-phosphate  (cytosol)
   Genes: WP_014437398.1

35. UDP-3-O-acetylglucosamine deacetylase, EC 3.5.1.108
   H2O + UDP-3-O-(3-hydroxytetradecanoyl)-N-acetylglucosamine → Acetate + UDP-3-O-(3-hydroxytetradecanoyl)-D-glucosamine  (cytosol)

36. UDP-3-O-(3-hydroxymyristoyl)glucosamine acyltransferase, EC 2.3.1.191
   (R)-3-Hydroxytetradecanoyl-[acyl-carrier protein] + UDP-3-O-(3-hydroxytetradecanoyl)-D-glucosamine → Acyl carrier protein + H+ + UDP-2,3-bis(3-hydroxytetradecanoyl)glucosamine  (cytosol)
   Genes: WP_014437249.1 or WP_014437671.1 or WP_053230058.1

37. Lipid A disaccaride synthase, EC 2.4.1.182
   2,3-Bis(3-hydroxytetradecanoyl)-beta-D-glucosaminyl 1-phosphate + UDP-2,3-bis(3-hydroxytetradecanoyl)glucosamine → H+ + Lipid A Disaccharide + UDP  (cytosol)
   Genes: WP_083854960.1

38. Tetraacyldisaccharide 4'kinase, EC 2.7.1.130
   ATP + Lipid A Disaccharide → ADP + H+ + 2,3,2'3'-Tetrakis(beta-hydroxymyristoyl)-D-glucosaminyl-1,6-beta-D-glucosamine 1,4'-bisphosphate  (cytosol)
   Genes: WP_083855230.1

39. UDP-sugar hydrolase, EC 3.6.1.54
   H2O + UDP-2,3-bis(3-hydroxytetradecanoyl)glucosamine → 2 H+ + 2,3-Bis(3-hydroxytetradecanoyl)-beta-D-glucosaminyl 1-phosphate + UMP  (cytosol)
   Genes: WP_014437398.1

40. Endotoxin Synthesis (myristoyl transferase), EC 2.3.1.243
   KDO(2)-lipid IV(A) with laurate + Myristoyl-ACP (n-C14:0ACP) → Acyl carrier protein + KDO(2)-lipid (A)  (cytosol)

41. Heptosyltransferase I (LPS core synthesis), EC 2.4
   ADP-L-glycero-D-manno-heptose + KDO(2)-lipid (A) → ADP + H+ + Heptosyl-kdo2-lipidA  (cytosol)

42. Heptosyltransferase II (LPS core synthesis), EC 2
   ADP-L-glycero-D-manno-heptose + Heptosyl-kdo2-lipidA → ADP + H+ + Heptosyl-heptosyl-kdo2-lipidA  (cytosol)
   Genes: WP_014435996.1

43. Glucosyltransferase (LPS core synthesis) (glucosyl-(1->4Hep1)-heptosyl-(1->3)-heptosyl-(1->5)-kdo2-lipidA)
   Heptosyl-heptosyl-kdo2-lipidA + UDPglucose → H+ + UDP + Glucosyl-heptosyl-heptosyl-kdo2-lipidA  (cytosol)
   Genes: WP_014438027.1

44. Heptosyltransferase (LPS core synthesis) (heptosyl-(1->3Hep2)-glucosyl-(1->4Hep1)-heptosyl-(1->3)-heptosyl-(1->5)-kdo2-lipidA)
   ADP-L-glycero-D-manno-heptose + Glucosyl-heptosyl-heptosyl-kdo2-lipidA → ADP + H+ + Heptosyl-glucosyl-heptosyl-heptosyl-kdo2-lipidA  (cytosol)

45. Geobacter metallireucens modelified lipid A transport via ABC system (periplasm)
   ATP [cytosol] + H2O [cytosol] + Heptosyl-glucosyl-heptosyl-heptosyl-kdo2-lipidA [cytosol] → ADP [cytosol] + H+ [cytosol] + Phosphate [cytosol] + Heptosyl-glucosyl-heptosyl-heptosyl-kdo2-lipidA [periplasm]
   Genes: WP_014436735.1

46. Lipid A transport via ABC system (periplasm)
   ATP [cytosol] + H2O [cytosol] + KDO(2)-lipid (A) [cytosol] → ADP [cytosol] + H+ [cytosol] + Phosphate [cytosol] + KDO(2)-lipid (A) [periplasm]
   Genes: WP_014436735.1 or WP_083854998.1

47. Phosphoethanolamine transferase (c-C16:1)
   KDO(2)-lipid (A) + Phosphatidylethanolamine (dihexadec-9enoyl, n-C16:1) → 1,2-Diacyl-sn-glycerol (dihexadec-9-enoyl, n-C16:1) + Phosphoethanolamine KDO(2)-lipid (A)  (periplasm)

48. Phosphoethanolamine lipid A transport via vector (periplasm to extracellular)
   Phosphoethanolamine KDO(2)-lipid (A) [periplasm] → Phosphoethanolamine KDO(2)-lipid (A) [extracellular space]

49. Phosphoethanolamine transferase (c-C16:1)
   KDO(2)-lipid (A) + Phosphatidylethanolamine (dioctadec-11-enoyl, n-C18:1) → 1,2-Diacyl-sn-glycerol (dioctadec-11-enoyl, n-C18:1) + Phosphoethanolamine KDO(2)-lipid (A)  (periplasm)

50. Endotoxin Synthesis (palmitoleoyl ACP)
   Cis-hexadec-9-enoyl-[acyl-carrier protein] (n-C16:1) + KDO(2)-lipid IV(A) → Acyl carrier protein + KDO(2)-lipid IV(A) with palmitoleoyl  (cytosol)

51. Endotoxin Synthesis (myristoyl transferase)
   KDO(2)-lipid IV(A) with palmitoleoyl + Myristoyl-ACP (n-C14:0ACP) → Acyl carrier protein + Cold adapted KDO(2)-lipid (A)  (cytosol)

52. Lipid (cold) A transport via ABC system (periplasm)
   ATP [cytosol] + H2O [cytosol] + Cold adapted KDO(2)-lipid (A) [cytosol] → ADP [cytosol] + H+ [cytosol] + Phosphate [cytosol] + Cold adapted KDO(2)-lipid (A) [periplasm]
   Genes: WP_014436735.1 or WP_083854998.1

53. Cold lipid A transport via vector (periplasm to extracellular)
   Cold adapted KDO(2)-lipid (A) [periplasm] → Cold adapted KDO(2)-lipid (A) [extracellular space]

54. Sedoheptulose 7-phosphate isomerase, EC 5.3.1.28
   Sedoheptulose 7-phosphate → D-Glycero-D-manno-heptose 7-phosphate  (cytosol)
   Genes: WP_014438218.1 or WP_014438399.1

55. D-glycero-D-manno-heptose 7-phosphate kinase
   ATP + D-Glycero-D-manno-heptose 7-phosphate → ADP + D-Glycero-D-manno-heptose 1,7-bisphosphate + H+  (cytosol)
   Genes: WP_014435610.1 or WP_014437903.1

56. D-glycero-D-manno-heptose 1,7-bisphosphate phosphatase
   D-Glycero-D-manno-heptose 1,7-bisphosphate + H2O → D-Glycero-D-manno-heptose 1-phosphate + Phosphate  (cytosol)
   Genes: WP_083855197.1

57. D-glycero-D-manno-hepose 1-phosphate adenyltransferase, EC 2.7.7.70
   ATP + D-Glycero-D-manno-heptose 1-phosphate + H+ → ADP-D-glycero-D-manno-heptose + Diphosphate  (cytosol)
   Genes: WP_014435610.1 or WP_014437903.1

58. ADP-D-glycero-D-manno-heptose epimerase, EC 5.1.3.20
   ADP-D-glycero-D-manno-heptose → ADP-L-glycero-D-manno-heptose  (cytosol)
   Genes: WP_014437940.1

59. UDP-N-acetylglucosamine 3-dehydrogenase, NAD-dependent
   Nicotinamide adenine dinucleotide + UDP-N-acetyl-D-glucosamine ⇌ H+ + Nicotinamide adenine dinucleotide - reduced + UDP-2-acetamido-2-deoxy-alpha-D-ribo-hexopyranos-3-ulose  (cytosol)
   Genes: WP_014437744.1

60. UDP-2-acetamido-2-deoxy-alpha-D-ribo-hexopyranos-3-ulose 3-aminotransferase
   L-Glutamate + UDP-2-acetamido-2-deoxy-alpha-D-ribo-hexopyranos-3-ulose ⇌ 2-Oxoglutarate + UDP-2-N-acetylglucose-2,3-diamine  (cytosol)
   Genes: WP_083855144.1

61. UDP-4''-ketopentose:UDP-4-amino-4-deoxy-L-arabinose aminotransferase, EC 2.6.1.87
   L-Glutamate + UDP-4-keto-pyranose ⇌ 2-Oxoglutarate + Uridine 5''-diphospho-{beta}-4-deoxy-4-amino-L-arabinose  (cytosol)
   Genes: WP_014437596.1 or WP_014437897.1

62. UDP-L-Ara4N formyltransferase, EC 2.1.2.13
   10-Formyltetrahydrofolate + Uridine 5''-diphospho-{beta}-4-deoxy-4-amino-L-arabinose → H+ + 5,6,7,8-Tetrahydrofolate + Uridine 5''-diphospho-{beta}-4-deoxy-4-formamido-L-arabinose  (cytosol)
   Genes: WP_014435811.1 or WP_014437894.1

63. UDP-glucuronate C-4'' decarboxylase, EC 1.1.1.305
   Nicotinamide adenine dinucleotide + UDP-D-glucuronate → CO2 + Nicotinamide adenine dinucleotide - reduced + UDP-4-keto-pyranose  (cytosol)
   Genes: WP_014435811.1 or WP_014437894.1